A KEGG organism pathway
Organism: Roseomonas cutis (Prokaryotes > Bacteria > Alphaproteobacteria > Roseomonas)
Projected from a reference pathway through KEGG orthologs, so not all of it need apply to this organism.
Only part of this genome's gene assignments is listed here.

Genes:
  rplK (LPC08_06245): large subunit ribosomal protein L11 [K02867]
  rplN (LPC08_06345): large subunit ribosomal protein L14 [K02874]
  rplP (LPC08_06330): large subunit ribosomal protein L16 [K02878]
  rplX (LPC08_06350): large subunit ribosomal protein L24 [K02895]
  rpmB (LPC08_06225): large subunit ribosomal protein L28 [K02902]
  rpmG (LPC08_10740): large subunit ribosomal protein L33 [K02913]
  ykgO (LPC08_17855): large subunit ribosomal protein L36 [K02919]
  rpsA (LPC08_11860): small subunit ribosomal protein S1 [K02945]
  rpsL (LPC08_06275): small subunit ribosomal protein S12 [K02950]
  rpsS (LPC08_06315): small subunit ribosomal protein S19 [K02965]
  rpsG (LPC08_06280): small subunit ribosomal protein S7 [K02992]

The pathway described above: Ribosome - Roseomonas cutis
KEGG pathway rcd03010
Class: Genetic Information Processing > Translation
